MapMan bin: Cytoskeleton organisation > microtubular network > Kinesin microtubule-based motor protein activities > motor protein (Kinesin-10)
Species: Solanum lycopersicum
Database: MapMan bin assignment (MapMan store resource 539)
Identifier: 20.1.3.9
Parent bin: Cytoskeleton organisation > microtubular network > Kinesin microtubule-based motor protein activities

Genes assigned to this bin (4):
LOC101255427 LOC101256257 LOC101262861 LOC101263672
